Degradation of flavonoids - Acidisarcina polymorpha
KEGG pathway abas00946
Organism: Acidisarcina polymorpha (Prokaryotes > Bacteria > Acidobacteriota > Acidisarcina)
The steps and any description are KEGG's general ones. This genome's genes are matched to them by orthology.
Class: Metabolism > Biosynthesis of other secondary metabolites

## Reactions
- Daidzin => Daidzein. Daidzin + H2O <=> Daidzein + beta-D-Glucose (R13051, EC 3.2.1.21). Catalysed by beta-glucosidase: ACPOL_2003, ACPOL_0347, ACPOL_1262, ACPOL_2136, ACPOL_4613, ACPOL_1722, ACPOL_4027; beta-glucosidase: ACPOL_1431, ACPOL_5708, ACPOL_5891.
- Genistin => Genistein. Genistin + H2O <=> Genistein + beta-D-Glucose (R13052, EC 3.2.1.21). Catalysed by beta-glucosidase: ACPOL_2003, ACPOL_0347, ACPOL_1262, ACPOL_2136, ACPOL_4613, ACPOL_1722, ACPOL_4027; beta-glucosidase: ACPOL_1431, ACPOL_5708, ACPOL_5891.
- Rutin => Isoquercitrin. Rutin + H2O <=> Isoquercitrin + beta-L-Rhamnose (R13063, EC 3.2.1.40). Catalysed by alpha-L-rhamnosidase: ACPOL_1527, ACPOL_4121, ACPOL_3951.
- Isoquercitrin => Quercetin. Isoquercitrin + H2O <=> Quercetin + beta-D-Glucose (R13065, EC 3.2.1.21). Catalysed by beta-glucosidase: ACPOL_2003, ACPOL_0347, ACPOL_1262, ACPOL_2136, ACPOL_4613, ACPOL_1722, ACPOL_4027; beta-glucosidase: ACPOL_1431, ACPOL_5708, ACPOL_5891.
- Naringin => Naringenin 7-O-beta-D-glucoside. Naringin + H2O <=> Naringenin 7-O-beta-D-glucoside + beta-L-Rhamnose (R13064, EC 3.2.1.40). Catalysed by alpha-L-rhamnosidase: ACPOL_1527, ACPOL_4121, ACPOL_3951.
- Naringenin 7-O-beta-D-glucoside => Naringenin. Naringenin 7-O-beta-D-glucoside + H2O <=> Naringenin + beta-D-Glucose (R13081, EC 3.2.1.21). Catalysed by beta-glucosidase: ACPOL_2003, ACPOL_0347, ACPOL_1262, ACPOL_2136, ACPOL_4613, ACPOL_1722, ACPOL_4027; beta-glucosidase: ACPOL_1431, ACPOL_5708, ACPOL_5891.
